Pathway: Serotonergic synapse - Monodelphis domestica (gray short-tailed opossum)
KEGG pathway mdo04726
Organism: Monodelphis domestica (gray short-tailed opossum) (Eukaryotes > Animals > Mammals > Didelphimorphia)
Projected from a reference pathway through KEGG orthologs, so not all of it need apply to this organism.
Class: Organismal Systems > Nervous system

Serotonin (5-Hydroxytryptamine, 5-HT) is a monoamine neurotransmitter that plays important roles in physiological functions such as learning and memory, emotion, sleep, pain, motor function and endocrine secretion, as well as in pathological states including abnormal mood and cognition. Once released from presynaptic axonal terminals, 5-HT binds to receptors, which have been divided into 7 subfamilies on the basis of conserved structures and signaling mechanisms. These families include the ionotropic 5-HT3 receptors and G-protein-coupled 5-HT receptors, the 5-HT1 (Gi /Go -coupled), 5-HT2(Gq-coupled), 5-HT4/6/7 (Gs-coupled) and 5-HT5 receptors. Presynaptically localized 5-HT1B receptors are thought to be the autoreceptors that suppress excess 5-HT release. 5-HT's actions are terminated by transporter- mediated reuptake into neurons, leading to catabolism by monoamine oxidase.

Interactions and regulation (reference wiring, genes placed by orthology):
* Key: -> activation, -| inhibition, => induced expression, =| repressed expression, --- binding, -+- dissociation, ..> indirect effect, -/- lost interaction, ... state change.
* Calcium cation -> TRPC1
* Serotonin -> HTR2A/HTR2B/HTR2C
* HTR2A/HTR2B/HTR2C -> GNAQ
* GNAQ -> PLCB4 group (PLCB4, PLCB1, PLCB2, PLCB3)
* PLCB4 group -> D-myo-Inositol 1,4,5-trisphosphate
* D-myo-Inositol 1,4,5-trisphosphate -> ITPR1/ITPR2/ITPR3
* Serotonin -> HTR3B group (HTR3B, HTR3C, HTR3A, 100022664 [HTR3], 100022714 [HTR3]); HTR4/HTR6/HTR7; HTR1A group (HTR1A, HTR1B, HTR1D, HTR1E, HTR1F); HTR5A/100014635 [HTR5]
* HTR2A/HTR2B/HTR2C -> CACNA1C group (CACNA1C, CACNA1D, CACNA1F, CACNA1S)
* GNAQ -> PLA2G4A group (PLA2G4A, PLA2G4E, PLA2G4D, PLA2G4C, 100029998 [PLA2G4], 100030037 [PLA2G4])
* HTR5A/100014635 [HTR5] -> GNAI1 group (GNAI1, GNAI3, GNAI2, GNAO1, GNB1, GNB2, GNB3, GNB4, GNB5, GNG3, GNG4, GNG5, GNG7, GNG8, GNG10, GNG12, GNG14, GNG13, GNGT2)
* GNAI1 group -> PLCB4 group; KCNJ3 group (KCNJ3, KCNJ6, KCNJ9, KCNJ5)
* GNAI1 group -| CACNA1A/CACNA1B; ADCY5
* HTR1A group -> GNAI1 group
* HTR4/HTR6/HTR7 -> GNAS/100029582 [GNAS]
* GNAS/100029582 [GNAS] -> ADCY5
* Diacylglycerol -> PRKCA/PRKCB
* Calcium cation -> PRKCA/PRKCB
* PTGS1/PTGS2/100016853 [PTGS1] -| ADCY5 (indirect effect)
* 3',5'-Cyclic AMP -> PRKACB/PRKACA/100032298 [PKA]
* PRKCA/PRKCB -| CASP3/654275 [CASP3]
* Calcium cation -> HRAS group (HRAS, KRAS, NRAS, 100022523 [NRAS]); DUSP1 (indirect effect)
* DUSP1 -| MAPK1/MAPK3 (dephosphorylation)
* MAPK1/MAPK3 -> PRKCA/PRKCB
* HRAS group -> ARAF/BRAF/RAF1
* ARAF/BRAF/RAF1 -> MAP2K1
* MAP2K1 -> MAPK1/MAPK3 (phosphorylation)

Genes:
* TPH1 (100020009): tryptophan hydroxylase 1 [K00502; EC 1.14.16.4]
* TPH2 (100011937): tryptophan hydroxylase 2 [K00502; EC 1.14.16.4]
* DDC (100030001): dopa decarboxylase [K01593; EC 4.1.1.28, 4.1.1.105]
* SLC18A1 (100033069): solute carrier family 18 member A1 [K08155]
* SLC18A2 (100020699): solute carrier family 18 member A2 [K08155]
* CACNA1C (100021421): calcium voltage-gated channel subunit alpha1 [K04850]
* CACNA1D (100014450): calcium voltage-gated channel subunit alpha1 [K04851]
* CACNA1F (100019531): calcium voltage-gated channel subunit alpha1 F [K04853]
* CACNA1S (100013684): calcium voltage-gated channel subunit alpha1 S [K04857]
* HTR2A (100029146): 5-hydroxytryptamine receptor 2A [K04157]
* HTR2B (100014874): 5-hydroxytryptamine receptor 2B [K04157]
* HTR2C (100011052): 5-hydroxytryptamine receptor 2C [K04157]
* GNAQ (100011605): G protein subunit alpha q [K04634]
* PLCB4 (100033281): phospholipase [K05858; EC 3.1.4.11]
* PLCB1 (100031660): phospholipase [K05858; EC 3.1.4.11]
* PLCB2 (100031869): phospholipase [K05858; EC 3.1.4.11]
* PLCB3 (100031263): phospholipase [K05858; EC 3.1.4.11]
* ITPR1 (100013305): inositol 1,4,5-trisphosphate receptor type 1 [K04958]
* ITPR2 (100010212): inositol 1,4,5-trisphosphate receptor type 2 [K04959]
* ITPR3 (100025596): inositol 1,4,5-trisphosphate receptor type 3 [K04960]
* PRKCA (100024674): protein kinase [K02677; EC 2.7.11.13]
* PRKCB (100013346): protein kinase [K19662; EC 2.7.11.13]
* MAPK1 (100028096): mitogen-activated protein kinase 1 [K04371; EC 2.7.11.24]
* MAPK3 (100012916): mitogen-activated protein kinase 3 [K04371; EC 2.7.11.24]
* PLA2G4A (100024859): phospholipase A2 group IVA [K16342; EC 3.1.1.4]
* PLA2G4E (100009808): phospholipase A2 group IVE [K16342; EC 3.1.1.4]
* PLA2G4D (100620032): phospholipase A2 group IVD [K16342; EC 3.1.1.4]
* 100029998: cytosolic phospholipase A2 gamma-like [K16342; EC 3.1.1.4]
* PLA2G4C (100029983): phospholipase A2 group IVC [K16342; EC 3.1.1.4]
* 100030037: cytosolic phospholipase A2 gamma-like [K16342; EC 3.1.1.4]
* 100023204: cytochrome P450 2C19-like [K07413; EC 1.14.14.1]
* 100023235: cytochrome P450 2C19-like [K07413; EC 1.14.14.1]
* 100023149: cytochrome P450 2C19-like [K07413; EC 1.14.14.1]
* 100026569: cytochrome P450 2C19-like [K07413; EC 1.14.14.1]
* 100026598: cytochrome P450 2C23-like [K07413; EC 1.14.14.1]
* 100026637: cytochrome P450 2C23-like [K07413; EC 1.14.14.1]
* 100028608: cytochrome P450 2C23-like [K07413; EC 1.14.14.1]
* 100020348: cytochrome P450 2C23-like [K07413; EC 1.14.14.1]
* 100026618: cytochrome P450 2C23-like [K07413; EC 1.14.14.1]
* CYP2D6 (100018032): cytochrome P450 2D15 [K07414; EC 1.14.14.1]
* 100031971: cytochrome P450 2J2-like [K07418; EC 1.14.14.1, 1.14.14.73, 1.14.14.74, 1.14.14.75]
* 100031902: cytochrome P450 2J2-like [K07418; EC 1.14.14.1, 1.14.14.73, 1.14.14.74, 1.14.14.75]
* 100031907: cytochrome P450 2J1-like [K07418; EC 1.14.14.1, 1.14.14.73, 1.14.14.74, 1.14.14.75]
* 100031980: cytochrome P450 2J2-like [K07418; EC 1.14.14.1, 1.14.14.73, 1.14.14.74, 1.14.14.75]
* 100031984: cytochrome P450 2J2-like [K07418; EC 1.14.14.1, 1.14.14.73, 1.14.14.74, 1.14.14.75]
* 100031975: cytochrome P450 2J2-like [K07418; EC 1.14.14.1, 1.14.14.73, 1.14.14.74, 1.14.14.75]
* 100031914: cytochrome P450 2J2-like [K07418; EC 1.14.14.1, 1.14.14.73, 1.14.14.74, 1.14.14.75]
* 100031960: cytochrome P450 2J2-like [K07418; EC 1.14.14.1, 1.14.14.73, 1.14.14.74, 1.14.14.75]
* 100023529: cytochrome P450 4Z1-like [K07428; EC 1.14.14.1]
* ALOX5 (100013954): arachidonate 5-lipoxygenase [K00461; EC 1.13.11.34]
* 100015831: arachidonate 12-lipoxygenase, 12S-type-like [K00458; EC 1.13.11.31]
* ALOX12 (100015746): arachidonate 12-lipoxygenase, 12S-type [K00458; EC 1.13.11.31]
* 100015867: arachidonate 12-lipoxygenase, 12S-type-like [K00458; EC 1.13.11.31]
* 100015906: arachidonate 12-lipoxygenase, 12S-type-like [K00458; EC 1.13.11.31]
* 100015945: arachidonate 12-lipoxygenase, 12S-type-like [K00458; EC 1.13.11.31]
* ALOX12B (100013747): arachidonate 12-lipoxygenase, 12R type [K08021; EC 1.13.11.-]
* ALOX15 (100015976): arachidonate 15-lipoxygenase [K00460; EC 1.13.11.33]
* 100016853: prostaglandin G/H synthase 1-like [K00509; EC 1.14.99.1]
* PTGS1 (100016779): prostaglandin G/H synthase 1 [K00509; EC 1.14.99.1]
* PTGS2 (100024802): prostaglandin-endoperoxide synthase 2 [K11987; EC 1.14.99.1]
* HTR3B (100032167): 5-hydroxytryptamine receptor 3B [K04819]
* 100022664: 5-hydroxytryptamine receptor 3E-like [K04819]
* HTR3C (100022690): 5-hydroxytryptamine receptor 3C [K04819]
* 100022714: 5-hydroxytryptamine receptor 3C-like [K04819]
* HTR3A (100032164): 5-hydroxytryptamine receptor 3A [K04819]
* HTR4 (100031563): 5-hydroxytryptamine receptor 4 [K04160]
* HTR6 (100028297): 5-hydroxytryptamine receptor 6 [K04162]
* HTR7 (100024655): 5-hydroxytryptamine receptor 7 [K04163]
* GNAS (100021523): GNAS complex locus [K04632]
* 100029582: guanine nucleotide-binding protein G(s) subunit alpha [K04632]
* ADCY5 (100019274): adenylate cyclase 5 [K08045; EC 4.6.1.1]
* PRKACB (100011211): protein kinase cAMP-activated catalytic subunit beta [K04345; EC 2.7.11.11]
* PRKACA (100026861): protein kinase cAMP-activated catalytic subunit alpha [K04345; EC 2.7.11.11]
* 100032298: cAMP-dependent protein kinase catalytic subunit alpha [K04345; EC 2.7.11.11]
* KCNN2 (100016183): potassium calcium-activated channel subfamily N member 2 [K04943]
* KCND2 (100012747): potassium voltage-gated channel subfamily D member 2 [K04892]
* GABRB1 (100014538): gamma-aminobutyric acid type [K05181]
* GABRB3 (100011606): gamma-aminobutyric acid type [K05181]
* GABRB2 (100025749): gamma-aminobutyric acid type [K05181]
* APP (100021944): amyloid beta precursor protein [K04520]
* HTR1A (100032349): 5-hydroxytryptamine receptor 1A [K04153]
* HTR1B (100022515): 5-hydroxytryptamine receptor 1B [K04153]
* HTR1D (100024970): 5-hydroxytryptamine receptor 1D [K04153]
* HTR1E (100025139): 5-hydroxytryptamine receptor 1E [K04153]
* HTR1F (100030455): 5-hydroxytryptamine receptor 1F [K04153]
* 100014635: 5-hydroxytryptamine receptor 5B-like [K04161]
* HTR5A (100019874): 5-hydroxytryptamine receptor 5A [K04161]
* GNAI1 (100013052): G protein subunit alpha i1 [K04630]
* GNAI3 (100030095): G protein subunit alpha i3 [K04630]
* GNAI2 (100032986): G protein subunit alpha i2 [K04630]
* GNAO1 (100015137): G protein subunit alpha o1 [K04534]
* GNB1 (100010736): G protein subunit beta 1 [K04536]
* GNB2 (100017392): G protein subunit beta 2 [K04537]
* GNB3 (100013759): G protein subunit beta 3 [K07825]
* GNB4 (100013546): G protein subunit beta 4 [K04538]
* GNB5 (100031383): G protein subunit beta 5 [K04539]
* GNG3 (100010452): G protein subunit gamma 3 [K04540]
* GNG4 (100021132): G protein subunit gamma 4 [K04541]
* GNG5 (100011015): G protein subunit gamma 5 [K04542]
* GNG7 (100014687): G protein subunit gamma 7 [K04543]
* GNG8 (100016961): G protein subunit gamma 8 [K04544]
* GNG10 (100018189): G protein subunit gamma 10 [K04545]
* GNG12 (100016914): G protein subunit gamma 12 [K04347]
* GNG14 (100010184): guanine nucleotide-binding protein G(I)/G(S)/G(O) subunit gamma-7-like [K04347]
* GNG13 (100017439): G protein subunit gamma 13 [K04547]
* GNGT2 (100018838): G protein subunit gamma transducin 2 [K04549]
* CASP3 (654273): caspase 3 [K02187; EC 3.4.22.56]
* 654275: caspase-3-like protein 2 [K02187; EC 3.4.22.56]
* DUSP1 (100031265): dual specificity phosphatase 1 [K21278; EC 3.1.3.16, 3.1.3.48]
* HRAS (100032921): HRas proto-oncogene, GTPase [K02833]
* KRAS (554186): KRAS proto-oncogene, GTPase [K07827]
* NRAS (554197): neuroblastoma RAS viral oncogene homolog [K07828]
* 100022523: GTPase NRas-like [K07828]
* ARAF (100017615): A-Raf proto-oncogene, serine/threonine kinase [K08845; EC 2.7.11.1]
* BRAF (100024057): B-Raf proto-oncogene, serine/threonine kinase [K04365; EC 2.7.11.1]
* RAF1 (100015410): Raf-1 proto-oncogene, serine/threonine kinase [K04366; EC 2.7.11.1]
* MAP2K1 (100018410): mitogen-activated protein kinase kinase 1 [K04368; EC 2.7.12.2]
* CACNA1A (100021108): calcium voltage-gated channel subunit alpha1 [K04344]
* CACNA1B (100023896): calcium voltage-gated channel subunit alpha1 [K04849]
* KCNJ3 (100014566): potassium voltage-gated channel subfamily J member 3 [K04997]
* KCNJ6 (100019404): potassium voltage-gated channel subfamily J member 6 [K05000]
* KCNJ9 (100029817): potassium voltage-gated channel subfamily J member 9 [K05002]
* KCNJ5 (100020905): potassium voltage-gated channel subfamily J member 5 [K04999]
* TRPC1 (100019524): transient receptor potential cation channel subfamily C member 1 [K04964]
* 100028162: sodium-dependent serotonin transporter-like [K05037]
* SLC6A4 (100015330): solute carrier family 6 member 4 [K05037]
* MAOA (100618242): monoamine oxidase [K00274; EC 1.4.3.4]
* MAOB (100027805): amine oxidase [flavin-containing] [K00274; EC 1.4.3.4]

Compounds on the reference map, across all species:
Calcium cation; L-Tryptophan; Diacylglycerol; Arachidonate; Potassium cation; Prostaglandin H2; 3',5'-Cyclic AMP; Prostaglandin E2; Prostaglandin F2alpha; 5-Hydroxy-L-tryptophan; Prostaglandin D2; Serotonin; Leukotriene A4; D-myo-Inositol 1,4,5-trisphosphate; Sodium cation; Leukotriene B4; Leukotriene C4; Thromboxane A2; 8(R)-HPETE; 5(S)-HPETE; 5-Hydroxyindoleacetate; Prostaglandin A2; Prostaglandin B2; Prostaglandin C2; Prostaglandin G2; Prostaglandin J2; Thromboxane B2; 11-Dehydro-thromboxane B2; 12(S)-HPETE; 15(S)-HPETE; 5,6-EET; 8,9-EET; 11,12-EET; 14,15-EET; 5,6-DHET; 8,9-DHET; 11,12-DHET; 14,15-DHET; 12(R)-HPETE; 11(R)-HPETE; 9(S)-HPETE; 8(S)-HPETE

Related pathways:
* Tryptophan metabolism; Arachidonic acid metabolism; Calcium signaling pathway; Synaptic vesicle cycle; Bile secretion
